Organism: Oryza sativa Japonica Group
Source: MapMan bin assignment (MapMan store resource 541)

Genes assigned to this bin (2):
- LOC9269241 (exosome complex component RRP41-like)
- LOC4344519 (exosome complex component RRP41-like)

MapMan bin: RNA processing > RNA homeostasis > Exosome complex > EXO9 core complex > component MTR3/RRP41L
Identifier: 16.4.2.1.9
Parent bin: RNA processing > RNA homeostasis > Exosome complex > EXO9 core complex
